Secondary metabolism > terpenoids > carotenoid biosynthesis > xanthophylls > neoxanthin synthase (ABA4)
Phyllostachys edulis, MapMan bin assignment (PLAZA 5.0)

Identifier: 9.1.6.2.4
Parent bin: Secondary metabolism > terpenoids > carotenoid biosynthesis > xanthophylls

Genes assigned to this bin (2):
- PH02Gene04167
- PH02Gene20218
